One subsystem of 2582419.3 (emmamglass/ProbioticsAndWomensHealth), a genome-scale metabolic model of Dialister hominis: 4 reactions and 5 genes.
The model file names no subsystems; reactions are grouped by the subsystem or pathway that their identifiers have in BiGG, VMH, KEGG or MetaCyc, so a group may be only a fragment of its pathway.
The model names genes by KEGG entries, such as dho:Dia5BBH33_04890. These are probably homologs, not this organism's own genes.

1. NIT2 (NITRILASE 2), EC 3.5.5.1
   PACT + NH3 -> Benzyl cyanide + 2 H2O + H+  (cytosol)
   Genes: dho:Dia5BBH33_04890

2. rxn03704, EC 1.13.11.2
   3-Vinylcatechol + O2 -> 2-Hydroxy-6-oxoocta-2,4,7-trienoate + H+  (cytosol)
   Genes: sil:SPO0391 or miv:C4E04_16560

3. Acrylamidase, EC 3.5.1.4
   Acrylamide + H2O -> Acrylate + NH3  (cytosol)
   Genes: lagg:B0E33_10030 or paee:R70331_07235

4. R05450, EC 1.14.13.-
   NADH + O2 + H+ + 2-Hydroxyphenylacetate -> H2O + NAD + Homogentisate  (cytosol)

Genes: dho:Dia5BBH33_04890, sil:SPO0391, miv:C4E04_16560, lagg:B0E33_10030, paee:R70331_07235

Subsystem: Styrene degradation